# Galactose metabolism - Rhizobium ruizarguesonis
KEGG pathway rrg00052
Organism: Rhizobium ruizarguesonis (Prokaryotes > Bacteria > Alphaproteobacteria > Rhizobium)
Derived from the reference map by orthology, which does not show that the pathway is active here.
Class: Metabolism > Carbohydrate metabolism

## Galactonate degradation, De Ley-Doudoroff pathway, galactonate => glycerate-3P (module M00552, complete in this genome)
(1) D-Galactonate => 2-Dehydro-3-deoxy-D-galactonate. D-Galactonate <=> 2-Dehydro-3-deoxy-D-galactonate + H2O (R03033, EC 4.2.1.6). Catalysed by galactonate dehydratase: J3P73_19855, dgoD (J3P73_21900), J3P73_26790, J3P73_26820, J3P73_27865.
(2) 2-Dehydro-3-deoxy-D-galactonate => 2-Dehydro-3-deoxy-6-phospho-D-galactonate. ATP + 2-Dehydro-3-deoxy-D-galactonate <=> ADP + 2-Dehydro-3-deoxy-6-phospho-D-galactonate (R03387, EC 2.7.1.58). Catalysed by 2-dehydro-3-deoxygalactonokinase: J3P73_05230.
(3) 2-Dehydro-3-deoxy-6-phospho-D-galactonate => D-Glyceraldehyde 3-phosphate. 2-Dehydro-3-deoxy-6-phospho-D-galactonate <=> Pyruvate + D-Glyceraldehyde 3-phosphate (R01064, EC 4.1.2.21). Catalysed by 2-dehydro-3-deoxyphosphogalactonate aldolase: J3P73_05225.
(4) D-Glyceraldehyde 3-phosphate => 3-Phospho-D-glyceroyl phosphate. D-Glyceraldehyde 3-phosphate + Orthophosphate + NAD+ <=> 3-Phospho-D-glyceroyl phosphate + NADH + H+ (R01061, EC 1.2.1.12). Catalysed by glyceraldehyde 3-phosphate dehydrogenase (phosphorylating): gap (J3P73_20690).
(5) 3-Phospho-D-glyceroyl phosphate => 3-Phospho-D-glycerate. ATP + 3-Phospho-D-glycerate <=> ADP + 3-Phospho-D-glyceroyl phosphate (R01512, EC 2.7.2.3). Catalysed by phosphoglycerate kinase: J3P73_20710.

## Galactose degradation, Leloir pathway, galactose => alpha-D-glucose-1P (module M00632, partly present)
(1) D-Galactose <=> alpha-D-Galactose (R10619, EC 5.1.3.3). Catalysed by aldose 1-epimerase: J3P73_21875, J3P73_23780.
(2) alpha-D-Galactose => alpha-D-Galactose 1-phosphate. Reaction R01092. No gene is listed for this step.
(3) alpha-D-Galactose 1-phosphate + UDP-glucose <=> UDP-alpha-D-galactose + D-Glucose 1-phosphate. Reaction R00955. No gene is listed for this step.
(4) UDP-alpha-D-galactose <=> UDP-glucose. UDP-glucose <=> UDP-alpha-D-galactose (R00291, EC 5.1.3.2). Catalysed by UDP-glucose 4-epimerase: galE (J3P73_03595), J3P73_20660, galE (J3P73_24060), J3P73_32375.

## Further reactions
  Galactitol => D-Tagatose. Galactitol + NAD+ <=> D-Tagatose + NADH + H+ (R02928, EC 1.1.1.16). Catalysed by galactitol 2-dehydrogenase / sorbitol dehydrogenase: J3P73_03830.
  D-Tagatose <=> D-Tagatose 6-phosphate. ATP + D-Tagatose <=> ADP + D-Tagatose 6-phosphate (R02927, EC 2.7.1.101). Catalysed by tagatose kinase: J3P73_03790.
  D-Tagatose 6-phosphate <=> D-Fructose 6-phosphate (R11623, EC 5.1.3.40). Catalysed by D-tagatose 6-phosphate 4-epimerase: J3P73_03795, J3P73_26240.
  D-Galactose => D-Galactono-1,4-lactone. D-Galactose + NAD+ <=> D-Galactono-1,4-lactone + NADH + H+ (R01094, EC 1.1.1.48). Catalysed by D-galactose 1-dehydrogenase: J3P73_08825; galactose dehydrogenase: J3P73_05235.
  D-Galactose => D-Galactono-1,4-lactone. D-Galactose + NADP+ <=> D-Galactono-1,4-lactone + NADPH + H+ (R01097, EC 1.1.1.120, 1.1.1.48). Catalysed by D-galactose 1-dehydrogenase: J3P73_08825; galactose dehydrogenase: J3P73_05235.
  Lactose => alpha-D-Glucose + D-Galactose. Lactose + H2O <=> alpha-D-Glucose + D-Galactose (R01678, EC 3.2.1.23). Catalysed by beta-galactosidase: J3P73_19610, J3P73_21975.
  alpha-D-Glucose <=> alpha-D-Glucose 6-phosphate. ATP + alpha-D-Glucose <=> ADP + alpha-D-Glucose 6-phosphate (R01786, EC 2.7.1.2). Catalysed by glucokinase: J3P73_01155; glucokinase: J3P73_24665.
  Galactan => D-Galactose. Galactan + H2O <=> D-Galactose + Galactan (R01105, EC 3.2.1.23). Catalysed by beta-galactosidase: J3P73_19610, J3P73_21975; beta-galactosidase: J3P73_15865.
  alpha-D-Galactosyl-(1->3)-1D-myo-inositol <=> D-Galactose + myo-Inositol. alpha-D-Galactosyl-(1->3)-1D-myo-inositol + H2O <=> myo-Inositol + D-Galactose (R01194, EC 3.2.1.22). Catalysed by alpha-galactosidase: J3P73_26205, J3P73_29340, J3P73_29365.
  Raffinose => Sucrose. Raffinose + H2O <=> D-Galactose + Sucrose (R01103, EC 3.2.1.22). Catalysed by alpha-galactosidase: J3P73_26205, J3P73_29340, J3P73_29365.
  Sucrose => D-Glucose + D-Fructose. Sucrose + H2O <=> D-Fructose + D-Glucose (R00801, EC 3.2.1.20, 3.2.1.26). Catalysed by alpha-glucosidase: J3P73_04335, J3P73_18260; beta-fructofuranosidase: J3P73_25530, J3P73_26850.
  Raffinose => Melibiose. Raffinose + H2O <=> Melibiose + D-Fructose (R02410, EC 3.2.1.26). Catalysed by beta-fructofuranosidase: J3P73_25530, J3P73_26850.
  Melibiose => D-Galactose + D-Glucose. Melibiose + H2O <=> D-Galactose + D-Glucose (R01101, EC 3.2.1.22). Catalysed by alpha-galactosidase: J3P73_26205, J3P73_29340, J3P73_29365.
  Stachyose => D-Galactose + Raffinose. Stachyose + H2O <=> Raffinose + D-Galactose (R03634, EC 3.2.1.22). Catalysed by alpha-galactosidase: J3P73_26205, J3P73_29340, J3P73_29365.
  Stachyose => D-Gal alpha 1->6D-Gal alpha 1->6D-Glucose. Stachyose + H2O <=> D-Gal alpha 1->6D-Gal alpha 1->6D-Glucose + D-Fructose (R03635, EC 3.2.1.26). Catalysed by beta-fructofuranosidase: J3P73_25530, J3P73_26850.
  D-Gal alpha 1->6D-Gal alpha 1->6D-Glucose => Melibiose + D-Galactose. D-Gal alpha 1->6D-Gal alpha 1->6D-Glucose + H2O <=> D-Galactose + Melibiose (R05549, EC 3.2.1.22). Catalysed by alpha-galactosidase: J3P73_26205, J3P73_29340, J3P73_29365.
  D-Glucose 1-phosphate <=> UDP-glucose. UTP + D-Glucose 1-phosphate <=> Diphosphate + UDP-glucose (R00289, EC 2.7.7.9). Catalysed by UTP--glucose-1-phosphate uridylyltransferase: galU (J3P73_21095).
  D-Glucose 1-phosphate <=> alpha-D-Glucose 6-phosphate (R00959, EC 5.4.2.2). Catalysed by phosphoglucomutase: J3P73_21290.
  3-beta-D-Galactosyl-sn-glycerol <=> Glycerol + D-Galactose. 3-beta-D-Galactosyl-sn-glycerol + H2O <=> D-Galactose + Glycerol (R01104, EC 3.2.1.22). Catalysed by alpha-galactosidase: J3P73_26205, J3P73_29340, J3P73_29365.
  Epimelibiose <=> D-Mannose + D-Galactose. Epimelibiose + H2O <=> D-Mannose + D-Galactose (R01329, EC 3.2.1.22). Catalysed by alpha-galactosidase: J3P73_26205, J3P73_29340, J3P73_29365.
  Melibiitol <=> D-Sorbitol + D-Galactose. Melibiitol + H2O <=> D-Sorbitol + D-Galactose (R02926, EC 3.2.1.22). Catalysed by alpha-galactosidase: J3P73_26205, J3P73_29340, J3P73_29365.

## Modules complete in this genome
  Galactonate degradation, De Ley-Doudoroff pathway, galactonate => glycerate-3P (M00552)
